# minor CHO metabolism > galactose > alpha-galactosidases

Organism: Eucalyptus grandis
Source: MapMan bin assignment (MapMan 3, Phytozome 201)

Genes assigned to this bin (11):
- LOC104420997 (alpha-galactosidase 3)
- LOC104454039 (alpha-galactosidase)
- LOC104421185 (alpha-galactosidase 1)
- LOC104455774 (alpha-galactosidase)
- LOC104454456 (alpha-galactosidase 3)
- LOC104416981 (probable alpha-galactosidase B)
- LOC104416979 (uncharacterized LOC104416979)
- LOC104416280 (alpha-galactosidase)
- LOC104414130 (uncharacterized LOC104414130)
- LOC104416978 (probable alpha-galactosidase B)
- EUGRSUZ_D00664

Identifier: 3.8.2
Parent bin: minor CHO metabolism > galactose
